Protoheme biosynthesis in Microvirga mediterraneensis

Class: Porphyrin-containing compound metabolism. Proteins placed by automatic annotation (unreviewed entries).

Sub-pathway: protoheme from protoporphyrin-IX
Step 1 of 1: protoporphyrin ferrochelatase (EC 4.98.1.1); coproporphyrin ferrochelatase (EC 4.99.1.9). Genes: hemH (H0S73_06495, A0A838BJQ5)
  heme b + 2 H(+) = protoporphyrin IX + Fe(2+) [RHEA:22584]
  Fe-coproporphyrin III + 2 H(+) = coproporphyrin III + Fe(2+) [RHEA:49572]
